Lipoprotein biosynthesis (signal peptide cleavage) in Lentzea xinjiangensis

Class: Protein modification. Proteins placed by automatic annotation (unreviewed entries).

Other members. Genes: lspA (SAMN05216188_103315, A0A1H9GPM6), lspA (SAMN05216188_104368, A0A1H9I659)
